Fatty acid biosynthesis - Clostridium novyi
KEGG pathway cno00061
Organism: Clostridium novyi (Prokaryotes > Bacteria > Clostridia > Clostridium)
Genes are placed on KEGG's reference pathway by orthology. The organism may not use every step.
Class: Metabolism > Lipid metabolism

[Fatty acid biosynthesis, elongation (module M00083, complete in this genome)]
(1) Acetyl-[acyl-carrier protein] + Malonyl-[acyl-carrier protein] => Acetoacetyl-[acp]. Acetyl-[acyl-carrier protein] + Malonyl-[acyl-carrier protein] <=> Acetoacetyl-[acp] + CO2 + Acyl-carrier protein (R04355, EC 2.3.1.179). Catalysed by 3-oxoacyl-[acyl-carrier-protein] synthase II: NT01CX_0926.
(2) Acetoacetyl-[acp] <=> (3R)-3-Hydroxybutanoyl-[acyl-carrier protein]. (3R)-3-Hydroxybutanoyl-[acyl-carrier protein] + NADP+ <=> Acetoacetyl-[acp] + NADPH + H+ (R04533, EC 1.1.1.100). Catalysed by 3-oxoacyl-[acyl-carrier protein] reductase: NT01CX_0355, fabG (NT01CX_0925).
(3) (3R)-3-Hydroxybutanoyl-[acyl-carrier protein] <=> But-2-enoyl-[acyl-carrier protein]. (3R)-3-Hydroxybutanoyl-[acyl-carrier protein] <=> But-2-enoyl-[acyl-carrier protein] + H2O (R04428, EC 4.2.1.59). Catalysed by 3-hydroxyacyl-[acyl-carrier-protein] dehydratase: fabZ (NT01CX_0928).
(4) But-2-enoyl-[acyl-carrier protein] <=> Butyryl-[acp]. Butyryl-[acp] + NAD+ <=> But-2-enoyl-[acyl-carrier protein] + NADH + H+ (R04429, EC 1.3.1.9). Catalysed by enoyl-[acyl-carrier protein] reductase II: NT01CX_0923.
(5) Butyryl-[acp] + Malonyl-[acyl-carrier protein] => 3-Oxohexanoyl-[acp]. Butyryl-[acp] + Malonyl-[acyl-carrier protein] <=> 3-Oxohexanoyl-[acp] + CO2 + Acyl-carrier protein (R04952, EC 2.3.1.179). Catalysed by 3-oxoacyl-[acyl-carrier-protein] synthase II: NT01CX_0926.
(6) 3-Oxohexanoyl-[acp] <=> (3R)-3-Hydroxyhexanoyl-[acyl-carrier protein]. (3R)-3-Hydroxyhexanoyl-[acyl-carrier protein] + NADP+ <=> 3-Oxohexanoyl-[acp] + NADPH + H+ (R04953, EC 1.1.1.100). Catalysed by 3-oxoacyl-[acyl-carrier protein] reductase: NT01CX_0355, fabG.
(7) (3R)-3-Hydroxyhexanoyl-[acyl-carrier protein] <=> trans-Hex-2-enoyl-[acp]. (3R)-3-Hydroxyhexanoyl-[acyl-carrier protein] <=> trans-Hex-2-enoyl-[acp] + H2O (R04954, EC 4.2.1.59). Catalysed by 3-hydroxyacyl-[acyl-carrier-protein] dehydratase: fabZ.
(8) trans-Hex-2-enoyl-[acp] <=> Hexanoyl-[acp]. Hexanoyl-[acp] + NAD+ <=> trans-Hex-2-enoyl-[acp] + NADH + H+ (R04955, EC 1.3.1.9). Catalysed by enoyl-[acyl-carrier protein] reductase II: NT01CX_0923.
(9) Hexanoyl-[acp] + Malonyl-[acyl-carrier protein] => 3-Oxooctanoyl-[acp]. Hexanoyl-[acp] + Malonyl-[acyl-carrier protein] <=> 3-Oxooctanoyl-[acp] + CO2 + Acyl-carrier protein (R04957, EC 2.3.1.179). Catalysed by 3-oxoacyl-[acyl-carrier-protein] synthase II: NT01CX_0926.
(10) 3-Oxooctanoyl-[acp] <=> (3R)-3-Hydroxyoctanoyl-[acyl-carrier protein]. (3R)-3-Hydroxyoctanoyl-[acyl-carrier protein] + NADP+ <=> 3-Oxooctanoyl-[acp] + NADPH + H+ (R04536, EC 1.1.1.100). Catalysed by 3-oxoacyl-[acyl-carrier protein] reductase: NT01CX_0355, fabG.
(11) (3R)-3-Hydroxyoctanoyl-[acyl-carrier protein] <=> trans-Oct-2-enoyl-[acp]. (3R)-3-Hydroxyoctanoyl-[acyl-carrier protein] <=> trans-Oct-2-enoyl-[acp] + H2O (R04537, EC 4.2.1.59). Catalysed by 3-hydroxyacyl-[acyl-carrier-protein] dehydratase: fabZ.
(12) trans-Oct-2-enoyl-[acp] <=> Octanoyl-[acp]. Octanoyl-[acp] + NAD+ <=> trans-Oct-2-enoyl-[acp] + NADH + H+ (R04958, EC 1.3.1.9). Catalysed by enoyl-[acyl-carrier protein] reductase II: NT01CX_0923.
(13) Octanoyl-[acp] + Malonyl-[acyl-carrier protein] => 3-Oxodecanoyl-[acp]. Octanoyl-[acp] + Malonyl-[acyl-carrier protein] <=> 3-Oxodecanoyl-[acp] + CO2 + Acyl-carrier protein (R04960, EC 2.3.1.179). Catalysed by 3-oxoacyl-[acyl-carrier-protein] synthase II: NT01CX_0926.
(14) 3-Oxodecanoyl-[acp] <=> (3R)-3-Hydroxydecanoyl-[acyl-carrier protein]. (3R)-3-Hydroxydecanoyl-[acyl-carrier protein] + NADP+ <=> 3-Oxodecanoyl-[acp] + NADPH (R04534, EC 1.1.1.100). Catalysed by 3-oxoacyl-[acyl-carrier protein] reductase: NT01CX_0355, fabG.
(15) (3R)-3-Hydroxydecanoyl-[acyl-carrier protein] <=> trans-Dec-2-enoyl-[acp]. (3R)-3-Hydroxydecanoyl-[acyl-carrier protein] <=> trans-Dec-2-enoyl-[acp] + H2O (R04535, EC 4.2.1.59). Catalysed by 3-hydroxyacyl-[acyl-carrier-protein] dehydratase: fabZ.
(16) trans-Dec-2-enoyl-[acp] <=> Decanoyl-[acp]. Decanoyl-[acp] + NAD+ <=> trans-Dec-2-enoyl-[acp] + NADH + H+ (R04961, EC 1.3.1.9). Catalysed by enoyl-[acyl-carrier protein] reductase II: NT01CX_0923.
(17) Decanoyl-[acp] + Malonyl-[acyl-carrier protein] => 3-Oxododecanoyl-[acp]. Decanoyl-[acp] + Malonyl-[acyl-carrier protein] <=> 3-Oxododecanoyl-[acp] + CO2 + Acyl-carrier protein (R04963, EC 2.3.1.179). Catalysed by 3-oxoacyl-[acyl-carrier-protein] synthase II: NT01CX_0926.
(18) 3-Oxododecanoyl-[acp] <=> (3R)-3-Hydroxydodecanoyl-[acyl-carrier protein]. (3R)-3-Hydroxydodecanoyl-[acyl-carrier protein] + NADP+ <=> 3-Oxododecanoyl-[acp] + NADPH + H+ (R04964, EC 1.1.1.100). Catalysed by 3-oxoacyl-[acyl-carrier protein] reductase: NT01CX_0355, fabG.
(19) (3R)-3-Hydroxydodecanoyl-[acyl-carrier protein] <=> trans-Dodec-2-enoyl-[acp]. (3R)-3-Hydroxydodecanoyl-[acyl-carrier protein] <=> trans-Dodec-2-enoyl-[acp] + H2O (R04965, EC 4.2.1.59). Catalysed by 3-hydroxyacyl-[acyl-carrier-protein] dehydratase: fabZ.
(20) trans-Dodec-2-enoyl-[acp] <=> Dodecanoyl-[acyl-carrier protein]. Dodecanoyl-[acyl-carrier protein] + NAD+ <=> trans-Dodec-2-enoyl-[acp] + NADH + H+ (R04724, EC 1.3.1.9). Catalysed by enoyl-[acyl-carrier protein] reductase II: NT01CX_0923.
(21) Dodecanoyl-[acyl-carrier protein] + Malonyl-[acyl-carrier protein] => 3-Oxotetradecanoyl-[acp]. Dodecanoyl-[acyl-carrier protein] + Malonyl-[acyl-carrier protein] <=> 3-Oxotetradecanoyl-[acp] + CO2 + Acyl-carrier protein (R04726, EC 2.3.1.179). Catalysed by 3-oxoacyl-[acyl-carrier-protein] synthase II: NT01CX_0926.
(22) 3-Oxotetradecanoyl-[acp] <=> (3R)-3-Hydroxytetradecanoyl-[acyl-carrier protein]. (3R)-3-Hydroxytetradecanoyl-[acyl-carrier protein] + NADP+ <=> 3-Oxotetradecanoyl-[acp] + NADPH + H+ (R04566, EC 1.1.1.100). Catalysed by 3-oxoacyl-[acyl-carrier protein] reductase: NT01CX_0355, fabG.
(23) (3R)-3-Hydroxytetradecanoyl-[acyl-carrier protein] <=> trans-Tetradec-2-enoyl-[acp]. (3R)-3-Hydroxytetradecanoyl-[acyl-carrier protein] <=> trans-Tetradec-2-enoyl-[acp] + H2O (R04568, EC 4.2.1.59). Catalysed by 3-hydroxyacyl-[acyl-carrier-protein] dehydratase: fabZ.
(24) trans-Tetradec-2-enoyl-[acp] <=> Tetradecanoyl-[acp]. Tetradecanoyl-[acp] + NAD+ <=> trans-Tetradec-2-enoyl-[acp] + NADH + H+ (R04966, EC 1.3.1.9). Catalysed by enoyl-[acyl-carrier protein] reductase II: NT01CX_0923.
(25) Tetradecanoyl-[acp] + Malonyl-[acyl-carrier protein] => 3-Oxohexadecanoyl-[acp]. Tetradecanoyl-[acp] + Malonyl-[acyl-carrier protein] <=> 3-Oxohexadecanoyl-[acp] + CO2 + Acyl-carrier protein (R04968, EC 2.3.1.179). Catalysed by 3-oxoacyl-[acyl-carrier-protein] synthase II: NT01CX_0926.
(26) 3-Oxohexadecanoyl-[acp] <=> (3R)-3-Hydroxypalmitoyl-[acyl-carrier protein]. (3R)-3-Hydroxypalmitoyl-[acyl-carrier protein] + NADP+ <=> 3-Oxohexadecanoyl-[acp] + NADPH + H+ (R04543, EC 1.1.1.100). Catalysed by 3-oxoacyl-[acyl-carrier protein] reductase: NT01CX_0355, fabG.
(27) (3R)-3-Hydroxypalmitoyl-[acyl-carrier protein] <=> trans-Hexadec-2-enoyl-[acp]. (3R)-3-Hydroxypalmitoyl-[acyl-carrier protein] <=> trans-Hexadec-2-enoyl-[acp] + H2O (R04544, EC 4.2.1.59). Catalysed by 3-hydroxyacyl-[acyl-carrier-protein] dehydratase: fabZ.
(28) trans-Hexadec-2-enoyl-[acp] <=> Hexadecanoyl-[acp]. Hexadecanoyl-[acp] + NAD+ <=> trans-Hexadec-2-enoyl-[acp] + NADH + H+ (R04969, EC 1.3.1.9). Catalysed by enoyl-[acyl-carrier protein] reductase II: NT01CX_0923.

[Fatty acid biosynthesis, initiation (module M00082, complete in this genome)]
(1) Acetyl-CoA <=> Malonyl-CoA. ATP + Acetyl-CoA + HCO3- <=> ADP + Orthophosphate + Malonyl-CoA (R00742, EC 6.4.1.2). Catalysed by acetyl-CoA carboxylase, biotin carboxylase subunit: accC (NT01CX_0929); acetyl-CoA carboxylase carboxyl transferase subunit alpha: accA (NT01CX_0931); acetyl-CoA carboxylase carboxyl transferase subunit beta: accD (NT01CX_0930); acetyl-CoA carboxylase biotin carboxyl carrier protein: accB (NT01CX_0927).
(2) Malonyl-CoA => Malonyl-[acyl-carrier protein]. Malonyl-CoA + Acyl-carrier protein <=> CoA + Malonyl-[acyl-carrier protein] (R01626, EC 2.3.1.39). Catalysed by [acyl-carrier-protein] S-malonyltransferase: fabD (NT01CX_0924).
(3) From the substrate of step 1: Acetyl-CoA => Acetyl-[acyl-carrier protein]. Reaction R01624. No gene is listed for this step.
(4) Acetyl-[acyl-carrier protein] + Malonyl-[acyl-carrier protein] => Acetoacetyl-[acp]. Reaction R04355 (NT01CX_0926), as in step 1 of module M00083.
  Alternative to steps 3-4: Acetyl-CoA + Malonyl-[acyl-carrier protein] => Acetoacetyl-[acp]. Acetyl-CoA + Malonyl-[acyl-carrier protein] <=> Acetoacetyl-[acp] + CoA + CO2 (R10707, EC 2.3.1.180). Catalysed by 3-oxoacyl-[acyl-carrier-protein] synthase III: NT01CX_0921, NT01CX_2292, NT01CX_0098.

[Further reactions]
  Acyl-[acyl-carrier protein] + Malonyl-[acyl-carrier protein] => 3-Oxoacyl-[acyl-carrier protein]. Acyl-[acyl-carrier protein] + Malonyl-[acyl-carrier protein] <=> 3-Oxoacyl-[acyl-carrier protein] + CO2 + Acyl-carrier protein (R02768, EC 2.3.1.179). Catalysed by 3-oxoacyl-[acyl-carrier-protein] synthase II: NT01CX_0926.
  3-Oxoacyl-[acyl-carrier protein] <=> (3R)-3-Hydroxyacyl-[acyl-carrier protein]. (3R)-3-Hydroxyacyl-[acyl-carrier protein] + NADP+ <=> 3-Oxoacyl-[acyl-carrier protein] + NADPH + H+ (R02767, EC 1.1.1.100). Catalysed by 3-oxoacyl-[acyl-carrier protein] reductase: NT01CX_0355, fabG.
  (3R)-3-Hydroxyacyl-[acyl-carrier protein] <=> trans-2,3-Dehydroacyl-[acyl-carrier protein]. (3R)-3-Hydroxyacyl-[acyl-carrier protein] <=> trans-2,3-Dehydroacyl-[acyl-carrier protein] + H2O (R10208, EC 4.2.1.59). Catalysed by 3-hydroxyacyl-[acyl-carrier-protein] dehydratase: fabZ.
  trans-2,3-Dehydroacyl-[acyl-carrier protein] <=> Acyl-[acyl-carrier protein]. Acyl-[acyl-carrier protein] + NAD+ <=> trans-2,3-Dehydroacyl-[acyl-carrier protein] + NADH + H+ (R01403, EC 1.3.1.9). Catalysed by enoyl-[acyl-carrier protein] reductase II: NT01CX_0923.
  Hexadecanoyl-[acp] + Malonyl-[acyl-carrier protein] => 3-Oxostearoyl-[acp]. Hexadecanoyl-[acp] + Malonyl-[acyl-carrier protein] <=> 3-Oxostearoyl-[acp] + Acyl-carrier protein + CO2 (R07762, EC 2.3.1.179). Catalysed by 3-oxoacyl-[acyl-carrier-protein] synthase II: NT01CX_0926.
  3-Oxostearoyl-[acp] <=> (3R)-3-Hydroxyoctadecanoyl-[acyl-carrier protein]. 3-Oxostearoyl-[acp] + NADPH + H+ <=> (3R)-3-Hydroxyoctadecanoyl-[acyl-carrier protein] + NADP+ (R07763, EC 1.1.1.100). Catalysed by 3-oxoacyl-[acyl-carrier protein] reductase: NT01CX_0355, fabG.
  (3R)-3-Hydroxyoctadecanoyl-[acyl-carrier protein] <=> (2E)-Octadecenoyl-[acp]. (3R)-3-Hydroxyoctadecanoyl-[acyl-carrier protein] <=> (2E)-Octadecenoyl-[acp] + H2O (R07764, EC 2.3.1.-, 4.2.1.-). Catalysed by 3-hydroxyacyl-[acyl-carrier-protein] dehydratase: fabZ.
  (2E)-Octadecenoyl-[acp] <=> Octadecanoyl-[acyl-carrier protein]. (2E)-Octadecenoyl-[acp] + NADH + H+ <=> Octadecanoyl-[acyl-carrier protein] + NAD+ (R07765, EC 1.3.1.9). Catalysed by enoyl-[acyl-carrier protein] reductase II: NT01CX_0923.

[Compounds on the reference map, across all species]
Acetyl-CoA; Malonyl-CoA; Palmitoyl-CoA; Acyl-[acyl-carrier protein]; Acyl-carrier protein; Hexadecanoic acid; Malonate; Long-chain fatty acid; 3-Oxoacyl-[acyl-carrier protein]; trans-2,3-Dehydroacyl-[acyl-carrier protein]; (9Z)-Octadecenoic acid; Oleoyl-[acyl-carrier protein]; Malonyl-[acyl-carrier protein]; (3R)-3-Hydroxyacyl-[acyl-carrier protein]; Octadecanoic acid; Decanoic acid; Dodecanoic acid; Long-chain acyl-CoA; Acetyl-[acyl-carrier protein]; Octadecanoyl-[acyl-carrier protein]; cis-Dec-3-enoyl-[acp]; But-2-enoyl-[acyl-carrier protein]; (3R)-3-Hydroxybutanoyl-[acyl-carrier protein]; (3R)-3-Hydroxydecanoyl-[acyl-carrier protein]; (3R)-3-Hydroxyoctanoyl-[acyl-carrier protein]; (3R)-3-Hydroxypalmitoyl-[acyl-carrier protein]; (3R)-3-Hydroxytetradecanoyl-[acyl-carrier protein]; Dodecanoyl-[acyl-carrier protein]; Acetoacetyl-[acp]; Butyryl-[acp]; 3-Oxohexanoyl-[acp]; (3R)-3-Hydroxyhexanoyl-[acyl-carrier protein]; trans-Hex-2-enoyl-[acp]; Hexanoyl-[acp]; 3-Oxooctanoyl-[acp]; trans-Oct-2-enoyl-[acp]; Octanoyl-[acp]; 3-Oxodecanoyl-[acp]; trans-Dec-2-enoyl-[acp]; Decanoyl-[acp]; 3-Oxododecanoyl-[acp]; (3R)-3-Hydroxydodecanoyl-[acyl-carrier protein]; trans-Dodec-2-enoyl-[acp]; 3-Oxotetradecanoyl-[acp]; trans-Tetradec-2-enoyl-[acp]; Tetradecanoyl-[acp]; 3-Oxohexadecanoyl-[acp]; trans-Hexadec-2-enoyl-[acp]; Hexadecanoyl-[acp]; Octanoic acid; Tetradecanoic acid; (9Z)-Hexadecenoic acid; 3-Oxostearoyl-[acp]; (3R)-3-Hydroxyoctadecanoyl-[acyl-carrier protein]; (2E)-Octadecenoyl-[acp]; Hexadecenoyl-[acyl-carrier protein]; Long-chain acyl-[acyl-carrier protein]; n-7 Unsaturated acyl-[acyl-carrier protein]

[Modules complete in this genome]
  Fatty acid biosynthesis, initiation (M00082)
  Fatty acid biosynthesis, elongation (M00083)

[Related pathways]
  Citrate cycle (TCA cycle); Fatty acid degradation; beta-Alanine metabolism; Glycerolipid metabolism; Glycerophospholipid metabolism; Pyruvate metabolism
